MapMan bin: Amino acid metabolism > biosynthesis > glutamate family > histidine > ATP phosphoribosyl transferase
Species: Durio zibethinus
Database: MapMan bin assignment (PLAZA 5.0)
Identifier: 4.1.1.2.2
Parent bin: Amino acid metabolism > biosynthesis > glutamate family > histidine

Genes assigned to this bin (2):
- Duzib052G1010
- Duzib248G0822
